Organism: Zea mays
Source: MapMan bin assignment (PLAZA 5.0)

Genes assigned to this bin (13):
LOC100274798, LOC100274850, LOC100274854, LOC100275246, LOC100278443, LOC100278847, LOC103625756, LOC103653182, Zm00001eb022750, Zm00001eb148250, Zm00001eb233580, Zm00001eb270600, Zm00001eb365430

MapMan bin: Cell cycle organisation > cell cycle control > cyclin-dependent regulation > cyclin-dependent protein kinase inhibitor activities > inhibitor (SIM)
Identifier: 13.1.1.3.2
Parent bin: Cell cycle organisation > cell cycle control > cyclin-dependent regulation > cyclin-dependent protein kinase inhibitor activities
